Carbon fixation in photosynthetic organisms in Paenalcaligenes suwonensis
Subsystem of 1202713.3 (emmamglass/ProbioticsAndWomensHealth), a genome-scale metabolic model of Paenalcaligenes suwonensis. It holds 3 reactions and 4 genes.
The model file names no subsystems; reactions are grouped by the subsystem or pathway that their identifiers have in BiGG, VMH, KEGG or MetaCyc, so a group may be only a fragment of its pathway.
The model names genes by KEGG entries, such as apv:Apar_0129. These are probably homologs, not this organism's own genes.

reaction | equation | compartment | EC | gene rule | PMID
Transketolase, Putative | D-fructose-6-phosphate + Glyceraldehyde3-phosphate <-> D-Xylulose5-phosphate + D-Erythrose4-phosphate | cytosol | 2.2.1.1 | apv:Apar_0129 or put:PT7_2050 | -
Sedoheptulose 1,7-Bisphosphate D-Glyceraldehyde-3-Phosphate-Lyase | Glycerone-phosphate + D-Erythrose4-phosphate <-> Sedoheptulose 1,7-bisphosphate | cytosol | 4.1.2.-, 4.1.2.13 | phn:PAEH1_11255 | -
D-fructose-6-phosphate D-erythrose-4-phosphate-lyase (adding phosphate, acetyl-phosphate-forming) | 6-O-phosphonato-beta-D-fructofuranose + Phosphate -> H2O + Acetylphosphate + D-Erythrose4-phosphate | cytosol | 4.1.2.22 | strm:M444_33705 | -

Genes: phn:PAEH1_11255, apv:Apar_0129, put:PT7_2050, strm:M444_33705